L-methionine biosynthesis via de novo pathway in Phormidesmis priestleyi ULC007

Class: Amino-acid biosynthesis. Proteins placed by automatic annotation (unreviewed entries).

Sub-pathway: L-homoserine from L-aspartate
Step 1 of 3: aspartate kinase (EC 2.7.2.4). Genes: C7B65_06635 (A0A2T1DJC3)
  L-aspartate + ATP = 4-phospho-L-aspartate + ADP [RHEA:23776]
Step 2 of 3: aspartate-semialdehyde dehydrogenase (EC 1.2.1.11). Genes: asd (C7B65_25480, A0A2T1D3E4)
  L-aspartate 4-semialdehyde + phosphate + NADP(+) = 4-phospho-L-aspartate + NADPH + H(+) [RHEA:24284]
Step 3 of 3: homoserine dehydrogenase (EC 1.1.1.3). Genes: C7B65_26760 (A0A2T1D0T0)
  L-homoserine + NADP(+) = L-aspartate 4-semialdehyde + NADPH + H(+) [RHEA:15761]

Sub-pathway: L-methionine from L-homocysteine (MetH route)
Step 1 of 1: methionine synthase (EC 2.1.1.13). Genes: metH (C7B65_11105, A0A2T1DG27)
  (6S)-5-methyl-5,6,7,8-tetrahydrofolate + L-homocysteine = (6S)-5,6,7,8-tetrahydrofolate + L-methionine [RHEA:11172]
